L-methionine biosynthesis via salvage pathway in Roseobacter denitrificans OCh 114

Class: Amino-acid biosynthesis. Proteins placed by automatic annotation (unreviewed entries).

Sub-pathway: S-methyl-5-thio-alpha-D-ribose 1-phosphate from S-methyl-5'-thioadenosine (phosphorylase route)
Step 1 of 1: S-methyl-5'-thioadenosine phosphorylase (EC 2.4.2.28). Genes: mtnP (RD1_2150, Q167U8)
  S-methyl-5'-thioadenosine + phosphate = 5-(methylsulfanyl)-alpha-D-ribose 1-phosphate + adenine [RHEA:11852]

Sub-pathway: L-methionine from S-methyl-5-thio-alpha-D-ribose 1-phosphate
Step 1 of 6: S-methyl-5-thioribose-1-phosphate isomerase (EC 5.3.1.23). Genes: mtnA (RD1_2384, Q166Y9)
  5-(methylsulfanyl)-alpha-D-ribose 1-phosphate = 5-(methylsulfanyl)-D-ribulose 1-phosphate [RHEA:19989]
  5-deoxy-alpha-D-ribose 1-phosphate = 5-deoxy-D-ribulose 1-phosphate [RHEA:61296]
